Pantothenate/CoA biosynthesis in Ilyobacter polytropus DSM 2926

Genome GCF_000165505.1 (Fusobacteriota); 7 of 13 orthologous groups present.

- PanB, Ketopantoate hydroxymethyltransferase (COG0413; EC 2.1.2.11): ILYOP_RS05750 (WP_013387591.1, 275 aa)
  (6R)-5,10-methylene-5,6,7,8-tetrahydrofolate + 3-methyl-2-oxobutanoate + H2O = 2-dehydropantoate + (6S)-5,6,7,8-tetrahydrofolate
- PanE, Ketopantoate reductase (COG1893; EC 1.1.1.169): ILYOP_RS05940 (WP_013387626.1, 307 aa)
  (R)-pantoate + NADP(+) = 2-dehydropantoate + NADPH + H(+)
- PanD, Aspartate 1-decarboxylase (COG0853; EC 4.1.1.11): ILYOP_RS05740 (WP_013387589.1, 127 aa)
  L-aspartate + H(+) = beta-alanine + CO2
- PanC, Pantothenate synthetase (pantoate--beta-alanine ligase, AMP-forming) (COG0414; EC 6.3.2.1): ILYOP_RS05745 (WP_013387590.1, 281 aa)
  (R)-pantoate + beta-alanine + ATP = (R)-pantothenate + AMP + diphosphate + H(+)
- CoaBC, Phosphopantothenoylcysteine synthetase (COG0452; EC 4.1.1.36;EC 6.3.2.5): ILYOP_RS05900 (WP_013387618.1, 390 aa), ILYOP_RS12050 (WP_013388774.1, 235 aa)
  N-[(R)-4-phosphopantothenoyl]-L-cysteine + H(+) = (R)-4'-phosphopantetheine + CO2; (R)-4'-phosphopantothenate + L-cysteine + CTP = N-[(R)-4-phosphopantothenoyl]-L-cysteine + CMP + diphosphate + H(+)
- CoaD, Phosphopantetheine adenylyltransferase (COG0669; EC 2.7.7.3): ILYOP_RS07565 (WP_013387950.1, 166 aa)
  (R)-4'-phosphopantetheine + ATP + H(+) = 3'-dephospho-CoA + diphosphate
- CoaE, Dephospho-CoA kinase (COG0237; EC 2.7.1.24): ILYOP_RS01165 (WP_013386673.1, 192 aa)
  3'-dephospho-CoA + ATP = ADP + CoA + H(+)
Not found in this genome: GadA (COG0076), aPPS (COG1701), CoaA (COG1072), PanK (COG5146), PoK (COG1829), CAB4 (COG1019)
